Lipoprotein biosynthesis (signal peptide cleavage) in Levilactobacillus namurensis DSM 19117

Class: Protein modification. Proteins placed by automatic annotation (unreviewed entries).

Other members. Genes: lspA (FD30_GL000666, A0A0R1KA19)
